# Lipid metabolism > glycerolipid biosynthesis > phosphatidylethanolamine > CDP-ethanolamine pathway > CTP:phosphorylethanolamine cytidylyltransferase

Organism: Physcomitrium patens
Source: MapMan bin assignment (PLAZA 5.0)

Genes assigned to this bin (2):
- LOC112291546 (ethanolamine-phosphate cytidylyltransferase)
- LOC112294836 (ethanolamine-phosphate cytidylyltransferase)

Identifier: 5.2.4.1.3
Parent bin: Lipid metabolism > glycerolipid biosynthesis > phosphatidylethanolamine > CDP-ethanolamine pathway
